One subsystem of AGORA2 Paenibacillus rubinfantis DSM 101191, a genome-scale metabolic model of Paenibacillus rubinfantis DSM 101191, version 2.01: 24 reactions and 26 genes.
Reactions are grouped by the subsystem they have in other AGORA2 strains.

reaction | equation | compartment | EC | gene rule | PMID
Deoxyribokinase | ATP + 2-deoxy-D-ribose => 2-deoxy-D-ribose 5-phosphate(2-) + ADP + H+ | cytoplasm | 2.7.1.15 | BN3277_RS04200 or BN3277_RS16880 | -
2-Deoxy-D-ribose-5-phosphate acetaldehyde-lyase | 2-deoxy-D-ribose 5-phosphate(2-) <=> Acetaldehyde + Glyceraldehyde 3-phosphate | cytoplasm | 4.1.2.4 | BN3277_RS03085 | -
2-dehydro-3-deoxy-D-gluconate-6-phosphate | 2-Dehydro-3-deoxy-D-gluconate 6-phosphate <=> Glyceraldehyde 3-phosphate + Pyruvate | cytoplasm | 4.1.2.14 | BN3277_RS16035 | -
Transaldolase | Glyceraldehyde 3-phosphate + Sedoheptulose 7-phosphate <=> D-Erythrose 4-phosphate + D-Fructose 6-phosphate | cytoplasm | 2.2.1.2 | BN3277_RS22100 | -
Sedoheptulose 1,7-bisphosphate D-glyceraldehyde-3-phosphate-lyase | Sedoheptulose 1,7-bisphosphate <=> Dihydroxyacetone phosphate + D-Erythrose 4-phosphate | cytoplasm | 4.1.2.13 | BN3277_RS00875 | -
Transketolase | D-Erythrose 4-phosphate + D-xylulose 5-phosphate(2-) <=> D-Fructose 6-phosphate + Glyceraldehyde 3-phosphate | cytoplasm | 2.2.1.1 | BN3277_RS22460 | -
Transketolase | alpha-D-Ribose 5-phosphate + D-xylulose 5-phosphate(2-) <=> Glyceraldehyde 3-phosphate + Sedoheptulose 7-phosphate | cytoplasm | 2.2.1.1 | BN3277_RS22460 | -
ATPSedoheptulose 7-phosphate 1-phosphotransferase | ATP + Sedoheptulose 7-phosphate => ADP + H+ + Sedoheptulose 1,7-bisphosphate | cytoplasm | 2.7.1.11 | BN3277_RS20450 | -
2-Deoxy-D-Ribose 1-Phosphate 1, 5-Phosphomutase Ec:5.4.2.7 | 2-Deoxy-D-ribose 1-phosphate <=> 2-deoxy-D-ribose 5-phosphate(2-) | cytoplasm | 5.4.2.7 | BN3277_RS13725 | -
Glucose 6-Phosphate Dehydrogenase | D-Glucose 6-phosphate + NADP+ <=> 6-phospho-D-glucono-1,5-lactone + H+ + NADPH | cytoplasm | 1.1.1.363, 1.1.1.49 | BN3277_RS04765 or BN3277_RS22095 | -
6-Phosphogluconolactonase | 6-phospho-D-glucono-1,5-lactone + H2O => 6-Phospho-D-gluconate + H+ | cytoplasm | 3.1.1.31 | BN3277_RS10440 or BN3277_RS19085 | -
Phosphogluconate Dehydrogenase | 6-Phospho-D-gluconate + NADP+ => CO2 + NADPH + D-ribulose 5-phosphate(2-) | cytoplasm | 1.1.1.351, 1.1.1.44 | BN3277_RS14650 or BN3277_RS22105 or BN3277_RS05090 or BN3277_RS22105 or BN3277_RS14650 or BN3277_RS05090 | -
Ribulose 5-Phosphate 3-Epimerase | D-ribulose 5-phosphate(2-) <=> D-xylulose 5-phosphate(2-) | cytoplasm | 5.1.3.1 | BN3277_RS14340 | -
D-Xylulose 5-phosphate D-glyceraldehyde-3-phosphate-lyase | phosphate + D-xylulose 5-phosphate(2-) => Acetyl phosphate + Glyceraldehyde 3-phosphate + H2O | cytoplasm | 4.1.2.22 | BN3277_RS06110 | -
Ribose-5-Phosphate Isomerase | alpha-D-Ribose 5-phosphate <=> D-ribulose 5-phosphate(2-) | cytoplasm | 5.3.1.6 | BN3277_RS19055 | -
phosphogluconate dehydrogenase, NAD-dependent | 6-Phospho-D-gluconate + NAD+ => CO2 + NADH + D-ribulose 5-phosphate(2-) | cytoplasm | - | BN3277_RS22105 or BN3277_RS14650 or BN3277_RS05090 | -
Gluconate dehydratase | D-gluconate => 2-Dehydro-3-deoxy-D-gluconate + H2O | cytoplasm | 4.2.1.39 | BN3277_RS19770 | -
gluconokinase | ATP + D-gluconate => 6-Phospho-D-gluconate + ADP + H+ | cytoplasm | 2.7.1.12 | BN3277_RS23510 or BN3277_RS05075 | -
Phosphopentomutase | alpha-D-Ribose 1-phosphate <=> alpha-D-Ribose 5-phosphate | cytoplasm | 5.4.2.-, 5.4.2.2, 5.4.2.7 | BN3277_RS13725 | -
Phosphoribosylpyrophosphate Synthetase | ATP + alpha-D-Ribose 5-phosphate <=> AMP + H+ + 5-Phospho-alpha-D-ribose 1-diphosphate | cytoplasm | 2.7.6.1 | BN3277_RS00675 or BN3277_RS08535 | -
Ribokinase | ATP + D-ribose => ADP + H+ + alpha-D-Ribose 5-phosphate | cytoplasm | 2.7.1.15 | BN3277_RS16880 or BN3277_RS04200 | -
D-Ribulokinase | ATP + D-ribulose => ADP + H+ + D-ribulose 5-phosphate(2-) | cytoplasm | 2.7.1.47 | BN3277_RS16310 | -
L-ribulokinase (L-ribulose) | ATP + L-Ribulose => ADP + H+ + L-Ribulose 5-phosphate | cytoplasm | 2.7.1.16 | BN3277_RS16310 | -
Xylulokinase | ATP + D-xylulose => ADP + H+ + D-xylulose 5-phosphate(2-) | cytoplasm | 2.7.1.17 | BN3277_RS09820 | -

Subsystem: Pentose phosphate pathway